RNA biosynthesis > RNA polymerase II-dependent transcription > transcription initiation > TFIIe basal transcription factor heterodimer > subunit alpha
Acer truncatum, MapMan bin assignment (PLAZA 5.0)

Identifier: 15.3.3.3.1
Parent bin: RNA biosynthesis > RNA polymerase II-dependent transcription > transcription initiation > TFIIe basal transcription factor heterodimer

Genes assigned to this bin (4):
Atru.chr12.1495, Atru.chr3.1254, Atru.chr2.2945, Atru.chr3.1253
